Protein homeostasis > ubiquitin-proteasome system > ubiquitin-fold protein conjugation > ubiquitin conjugation (ubiquitylation) > ubiquitin-conjugating E2 protein (UBC)
Ceratophyllum demersum, MapMan bin assignment (PLAZA 5.0)

Identifier: 19.2.2.1.3
Parent bin: Protein homeostasis > ubiquitin-proteasome system > ubiquitin-fold protein conjugation > ubiquitin conjugation (ubiquitylation)

Genes assigned to this bin (16):
CDE02G0105, CDE02G3954, CDE02G4640, CDE04G0425, CDE04G3462, CDE06G1124, CDE07G0332, CDE07G0346, CDE07G0536, CDE07G0667, CDE08G1047, CDE08G1544, CDE09G0280, CDE09G1230, CDE10G0285, CDE10G1093
